Presynaptic nicotinic acetylcholine receptors

Organism: Drosophila melanogaster
Source: Reactome R-DME-622323; GO: chemical synaptic transmission (GO:0007268)

Inferred computationally, by protein orthology, from the curated human pathway; names of forms and residue numbers follow that pathway's proteins.

Evidence (PubMed): 9023878

Parent pathway: Acetylcholine binding and downstream events
Contains the pathways:
- Highly sodium permeable postsynaptic acetylcholine nicotinic receptors
- Highly calcium permeable nicotinic acetylcholine receptors

Members (sub-pathways included) (7): nAChRalpha1, nAChRalpha2, nAChRalpha3, nAChRalpha4, nAChRbeta1, nAChRbeta2, nAChRbeta3